Organism: Glycine max
Source: MapMan bin assignment (MapMan store resource 533)

Genes assigned to this bin (5):
LOC100527246, glyma.14g210800, LOC100793982, LOC100817943, LOC100799485

MapMan bin: Protein biosynthesis > ribosome biogenesis > large ribosomal subunit (LSU) > LSU proteome > component eL27
Identifier: 17.1.2.1.28
Parent bin: Protein biosynthesis > ribosome biogenesis > large ribosomal subunit (LSU) > LSU proteome
